A KEGG organism pathway
Organism: Megamonas funiformis (Prokaryotes > Bacteria > other Bacillota > Megamonas)
Genes are placed on KEGG's reference pathway by orthology. The organism may not use every step.

## Reactions
- L-Tyrosine <=> 3-(4-Hydroxyphenyl)pyruvate. L-Tyrosine + 2-Oxoglutarate <=> 3-(4-Hydroxyphenyl)pyruvate + L-Glutamate (R00734, EC 2.6.1.1, 2.6.1.57, 2.6.1.9). Catalysed by histidinol-phosphate aminotransferase: hisC (GXM21_03930); aromatic-amino-acid transaminase: GXM21_09695; aspartate aminotransferase: GXM21_09470.
- Prephenate => 3-(4-Hydroxyphenyl)pyruvate. Prephenate + NAD+ <=> 3-(4-Hydroxyphenyl)pyruvate + CO2 + NADH + H+ (R01728, EC 1.3.1.12). Catalysed by prephenate dehydrogenase: GXM21_10870.

The pathway described above: Novobiocin biosynthesis - Megamonas funiformis
KEGG pathway mfun00401
Class: Metabolism > Biosynthesis of other secondary metabolites
